L-histidine degradation into L-glutamate in Mucilaginibacter pineti

Class: Amino-acid degradation. Proteins placed by automatic annotation (unreviewed entries).

Sub-pathway: N-formimidoyl-L-glutamate from L-histidine
Step 1 of 3: histidine ammonia-lyase (EC 4.3.1.3). Genes: SAMN05216464_12247 (A0A1G7MNY0)
  L-histidine = trans-urocanate + NH4(+) [RHEA:21232]
Step 2 of 3: urocanate hydratase (EC 4.2.1.49). Genes: hutU (SAMN05216464_12248, A0A1G7MPC3)
  4-imidazolone-5-propanoate = trans-urocanate + H2O [RHEA:13101]

Not placed at a step:
Other members. Genes: SAMN05216464_12250 (A0A1G7MPP6)
